Halobaculum halophilum Gai3-2
=============================

Carbohydrate-active enzymes of this genome, by CAZy family (locus or protein name [GenBank protein]).
Taxonomy ID: 2743090
Lineage: cellular organisms; Archaea; Euryarchaeota; Stenosarchaea group; Halobacteria; Haloferacales; Halorubraceae; Halobaculum
Glycoside Hydrolases (GH) in 18 proteins; GlycosylTransferases (GT) in 32 proteins; Polysaccharide Lyases (PL) in 3 proteins; Carbohydrate-Binding Modules (CBM) in 1 proteins

GH2 (3): HUG10_15755 [QLG28908.1]; HUG10_09675 [QLG27803.1]; HUG10_16330 [QLG29008.1]
GH3 (1): HUG10_16340 (fragment) [QLG29546.1]
GH4 (2): HUG10_16360 [QLG29013.1]; HUG10_15405 [QLG28842.1]
GH13 (2): HUG10_17745 [QLG29261.1]; HUG10_17750 [QLG29262.1]
GH15 (1): HUG10_16980 [QLG29120.1]
GH28 (2): HUG10_15310 [QLG28825.1]; HUG10_15515 [QLG28861.1]
GH31 (1): HUG10_16050 (YicI) [QLG28956.1]
GH42 (2): HUG10_16345 [QLG29010.1]; HUG10_15780 [QLG28913.1]
GH51 (1): HUG10_09720 [QLG27812.1]
GH67 (1): HUG10_16370 [QLG29015.1]
GH127 (1): HUG10_09710 [QLG27810.1]
GHnc (1): HUG10_13915 [QLG29515.1]
GT2 (13): HUG10_07495 [QLG27400.1]; HUG10_00400 (AglJ) [QLG26091.1]; HUG10_00840 [QLG26171.1]; HUG10_19515 [QLG29792.1]; HUG10_00415 [QLG26094.1]; HUG10_07515 [QLG27404.1]; HUG10_00435 [QLG26097.1]; HUG10_01030 [QLG26207.1]; HUG10_17500 [QLG29214.1]; HUG10_19225 [QLG29739.1]; HUG10_19155 [QLG29725.1]; HUG10_01130 [QLG26226.1]; HUG10_13900 [QLG28571.1]
GT4 (14): HUG10_14545 [QLG28686.1]; HUG10_00065 [QLG26034.1]; HUG10_19280 [QLG29749.1]; HUG10_11445 [QLG28128.1]; HUG10_12740 [QLG28360.1]; HUG10_06070 [QLG27136.1]; HUG10_18375 [QLG29579.1]; HUG10_00430 [QLG29378.1]; HUG10_14550 [QLG28687.1]; HUG10_06075 [QLG27137.1]; HUG10_17455 [QLG29206.1]; HUG10_14635 [QLG28701.1]; HUG10_14535 [QLG28684.1]; HUG10_14525 [QLG28682.1]
GT20 (1): HUG10_18800 [QLG29658.1]
GT66 (2): HUG10_00440 [QLG26098.1]; HUG10_14360 [QLG28655.1]
GT75 (1): HUG10_00805 [QLG26164.1]
GT81 (1): HUG10_00935 [QLG26189.1]
PL1 (1): HUG10_15305 [QLG28824.1]
PL2 (1): HUG10_15300 [QLG28823.1]
PL41 (1): HUG10_20280 (fragment) [QLG29941.1]
CBM57+CBM57+CBM57 (1): HUG10_06770 [QLG27265.1]